Methylglyoxal Metabolism in Thalassospira alkalitolerans JCM 18968
Subsystem of EMBL GEMs Thalassospira alkalitolerans JCM 18968, a genome-scale metabolic model of Thalassospira alkalitolerans JCM 18968. It holds 4 reactions and 7 genes.
The model file names no subsystems; reactions are grouped by the subsystem or pathway that their identifiers have in BiGG, VMH, KEGG or MetaCyc, so a group may be only a fragment of its pathway.

reaction | equation | compartment | EC | gene rule | PMID
MGSA: Methylglyoxal synthase | Dihydroxyacetone phosphate → Methylglyoxal + Phosphate | cytosol | 4.2.3.3 | WP_085619835.1 or WP_085620778.1 (can also be spontaneous) | -
ALR2: Aldose reductase (methylglyoxal) | H+ + Methylglyoxal + NADPH → Acetol + NADP+ | cytosol | 1.1.1.- | WP_085616064.1 or WP_085618068.1 or WP_085621183.1 | -
LGTHL: Lactoylglutathione lyase | Reduced glutathione + Methylglyoxal → (R)-S-Lactoylglutathione | cytosol | 4.4.1.5 | WP_085617440.1 | -
GLYOX: Hydroxyacylglutathione hydrolase | H2O + (R)-S-Lactoylglutathione → Reduced glutathione + H+ + D-Lactate | cytosol | 3.1.2.6 | WP_085618462.1 | -